A KEGG organism pathway
Organism: Mesoplasma entomophilum (Prokaryotes > Bacteria > Mycoplasmatota > Mesoplasma)
Projected from a reference pathway through KEGG orthologs, so not all of it need apply to this organism.
Only part of this genome's gene assignments is listed here.

Reactions
* D-Fructose => D-Fructose 6-phosphate. ATP + D-Fructose <=> ADP + D-Fructose 6-phosphate (R00760, EC 2.7.1.4). Catalysed by fructokinase: CS528_02955.
* D-Glucose => alpha-D-Glucose 6-phosphate. Protein N(pi)-phospho-L-histidine + D-Glucose <=> Protein histidine + alpha-D-Glucose 6-phosphate (R02738, EC 2.7.1.199). Catalysed by glucose PTS system EIICB or EIICBA component: CS528_01140.

The pathway described above: Amino sugar and nucleotide sugar metabolism - Mesoplasma entomophilum
KEGG pathway ment00520
Class: Metabolism > Glycan biosynthesis and metabolism
